A KEGG organism pathway
Organism: Lutimonas zeaxanthinifaciens (Prokaryotes > Bacteria > Bacteroidota > Lutimonas)
Projected from a reference pathway through KEGG orthologs, so not all of it need apply to this organism.

Reactions
  Phenylacetyl-CoA => 2-(1,2-Epoxy-1,2-dihydrophenyl)acetyl-CoA. Phenylacetyl-CoA + Oxygen + NADPH + H+ <=> 2-(1,2-Epoxy-1,2-dihydrophenyl)acetyl-CoA + H2O + NADP+ (R09838, EC 1.14.13.149). Catalysed by ring-1,2-phenylacetyl-CoA epoxidase subunit PaaE: QZH61_02695.
  (3S)-3-Hydroxyadipyl-CoA => 3-Oxoadipyl-CoA. (3S)-3-Hydroxyadipyl-CoA + NAD+ <=> 3-Oxoadipyl-CoA + NADH + H+ (R06941, EC 1.1.1.157). Catalysed by 3-hydroxybutyryl-CoA dehydrogenase: QZH61_08945, QZH61_14285.
  Phenylpyruvate <=> L-Phenylalanine. L-Phenylalanine + 2-Oxoglutarate <=> Phenylpyruvate + L-Glutamate (R00694, EC 2.6.1.1, 2.6.1.9). Catalysed by aspartate aminotransferase: QZH61_10340, QZH61_13395; histidinol-phosphate aminotransferase: hisC (QZH61_07190).
  D-Phenylalanine => Phenylpyruvate. D-Phenylalanine + H2O + Quinone <=> Phenylpyruvate + Ammonia + Hydroquinone (R01374, EC 1.4.5.1). Catalysed by D-amino-acid dehydrogenase: QZH61_13550.
  Phenylpyruvate => 2-Hydroxyphenylacetate. Phenylpyruvate + Oxygen <=> 2-Hydroxyphenylacetate + CO2 (R01372, EC 1.13.11.27). Catalysed by 4-hydroxyphenylpyruvate dioxygenase: hppD (QZH61_04650).
  L-Phenylalanine => 2-Phenylacetamide. L-Phenylalanine + Oxygen <=> 2-Phenylacetamide + CO2 (R00698, EC 1.11.1.21). Catalysed by catalase-peroxidase: katG (QZH61_05905).
  L-Phenylalanine => L-Tyrosine. Tetrahydrobiopterin + L-Phenylalanine + Oxygen <=> Dihydrobiopterin + L-Tyrosine + H2O (R01795, EC 1.14.16.1). Catalysed by phenylalanine-4-hydroxylase: QZH61_14700.

This pathway is Phenylalanine metabolism - Lutimonas zeaxanthinifaciens.
KEGG pathway luy00360
Class: Metabolism > Amino acid metabolism
